7-cyano-7-deazaguanine biosynthesis in Qipengyuania marisflavi

Class: Purine metabolism. Proteins placed by automatic annotation (unreviewed entries).

Member: 7-carboxy-7-deazaguanine synthase (EC 4.3.99.3). Genes: queE (FEV51_04780, A0A5S3P6G6)
  6-carboxy-5,6,7,8-tetrahydropterin + H(+) = 7-carboxy-7-carbaguanine + NH4(+) [RHEA:27974]
Member: 7-cyano-7-deazaguanine synthase (EC 6.3.4.20). Genes: queC (FEV51_07105, A0A5S3P575)
  7-carboxy-7-carbaguanine + NH4(+) + 2 ATP = 7-cyano-7-carbaguanine + 2 AMP + 2 diphosphate + 2 H(+) [RHEA:27982]
